Arginine and proline metabolism - Paramecium tetraurelia
KEGG pathway ptm00330
Organism: Paramecium tetraurelia (Eukaryotes > Protists > Alveolates > Ciliates)
Projected from a reference pathway through KEGG orthologs, so not all of it need apply to this organism.
Class: Metabolism > Amino acid metabolism

Polyamine biosynthesis, arginine => ornithine => putrescine (module M00134, complete in this genome):
1) L-Arginine => L-Ornithine. L-Arginine + H2O <=> L-Ornithine + Urea (R00551, EC 3.5.3.1). Catalysed by arginase: GSPATT00018241001, GSPATT00029115001.
2) L-Ornithine => Putrescine. L-Ornithine <=> Putrescine + CO2 (R00670, EC 4.1.1.17). Catalysed by ornithine decarboxylase: GSPATT00001935001, GSPATT00007427001.

Proline degradation, proline => glutamate (module M00970, complete in this genome):
1) L-Proline => (S)-1-Pyrroline-5-carboxylate. L-Proline + Quinone <=> (S)-1-Pyrroline-5-carboxylate + Hydroquinone (R01253, EC 1.5.5.2). Catalysed by proline dehydrogenase: GSPATT00025595001, GSPATT00030829001.
2) (S)-1-Pyrroline-5-carboxylate <=> L-Glutamate 5-semialdehyde. L-Glutamate 5-semialdehyde <=> (S)-1-Pyrroline-5-carboxylate + H2O (R03314). Non-enzymatic.
3) L-Glutamate 5-semialdehyde => L-Glutamate. L-Glutamate 5-semialdehyde + NADP+ + H2O <=> L-Glutamate + NADPH + H+ (R13148, EC 1.2.1.88). Catalysed by 1-pyrroline-5-carboxylate dehydrogenase: GSPATT00008519001, GSPATT00010303001, GSPATT00012906001.

Further reactions:
N4-Acetylaminobutanal => 4-Acetamidobutanoate. N4-Acetylaminobutanal + NAD+ + H2O <=> 4-Acetamidobutanoate + NADH + H+ (R05050, EC 1.2.1.3). Catalysed by aldehyde dehydrogenase (NAD+): GSPATT00012439001; aldehyde dehydrogenase family 7 member A1: GSPATT00002104001, GSPATT00006572001.
L-Ornithine <=> L-Glutamate 5-semialdehyde. L-Ornithine + 2-Oxoglutarate <=> L-Glutamate 5-semialdehyde + L-Glutamate (R00667, EC 2.6.1.13). Catalysed by ornithine--oxo-acid transaminase: GSPATT00021115001, GSPATT00023021001.
L-Arginine => L-Arginine phosphate. ATP + L-Arginine <=> ADP + L-Arginine phosphate (R00554, EC 2.7.3.3). Catalysed by arginine kinase: GSPATT00008516001, GSPATT00012910001, GSPATT00017123001, GSPATT00017139001, GSPATT00035881001.
4-Aminobutyraldehyde => 4-Aminobutanoate. 4-Aminobutyraldehyde + NADP+ + H2O <=> 4-Aminobutanoate + NADPH + H+ (R01986, EC 1.2.1.3). Catalysed by aldehyde dehydrogenase (NAD+): GSPATT00012439001; aldehyde dehydrogenase family 7 member A1: GSPATT00002104001, GSPATT00006572001.
4-Aminobutyraldehyde => 4-Aminobutanoate. 4-Aminobutyraldehyde + NAD+ + H2O <=> 4-Aminobutanoate + NADH + H+ (R02549, EC 1.2.1.3). Catalysed by aldehyde dehydrogenase (NAD+): GSPATT00012439001; aldehyde dehydrogenase family 7 member A1: GSPATT00002104001, GSPATT00006572001.
L-Glutamate 5-semialdehyde => L-Glutamate. L-Glutamate 5-semialdehyde + NAD+ + H2O <=> L-Glutamate + NADH + H+ (R00245, EC 1.2.1.88). Catalysed by 1-pyrroline-5-carboxylate dehydrogenase: GSPATT00008519001, GSPATT00010303001, GSPATT00012906001.
(S)-1-Pyrroline-5-carboxylate => L-Glutamate. (S)-1-Pyrroline-5-carboxylate + NAD+ + 2 H2O <=> L-Glutamate + NADH + H+ (R00707, EC 1.2.1.88). Catalysed by 1-pyrroline-5-carboxylate dehydrogenase: GSPATT00008519001, GSPATT00010303001, GSPATT00012906001.
L-4-Hydroxyglutamate semialdehyde => L-erythro-4-Hydroxyglutamate. L-erythro-4-Hydroxyglutamate + NADH + H+ <=> L-4-Hydroxyglutamate semialdehyde + NAD+ + H2O (R05051, EC 1.2.1.88). Catalysed by 1-pyrroline-5-carboxylate dehydrogenase: GSPATT00008519001, GSPATT00010303001, GSPATT00012906001.
L-erythro-4-Hydroxyglutamate => (4R)-4-Hydroxy-2-oxoglutarate. L-erythro-4-Hydroxyglutamate + 2-Oxoglutarate <=> (4R)-4-Hydroxy-2-oxoglutarate + L-Glutamate (R05052, EC 2.6.1.1). Catalysed by aspartate aminotransferase, cytoplasmic: GSPATT00023219001, GSPATT00023966001; aspartate aminotransferase, mitochondrial: GSPATT00006416001, GSPATT00009723001, GSPATT00011187001, GSPATT00011477001.
L-1-Pyrroline-3-hydroxy-5-carboxylate => L-erythro-4-Hydroxyglutamate. L-1-Pyrroline-3-hydroxy-5-carboxylate + NAD+ + 2 H2O <=> L-erythro-4-Hydroxyglutamate + NADH + H+ (R04444, EC 1.2.1.88). Catalysed by 1-pyrroline-5-carboxylate dehydrogenase: GSPATT00008519001, GSPATT00010303001, GSPATT00012906001.
L-1-Pyrroline-3-hydroxy-5-carboxylate => L-erythro-4-Hydroxyglutamate. L-1-Pyrroline-3-hydroxy-5-carboxylate + NADP+ + 2 H2O <=> L-erythro-4-Hydroxyglutamate + NADPH + H+ (R04445, EC 1.2.1.88). Catalysed by 1-pyrroline-5-carboxylate dehydrogenase: GSPATT00008519001, GSPATT00010303001, GSPATT00012906001.

Modules complete in this genome:
Polyamine biosynthesis, arginine => ornithine => putrescine (M00134)
Proline degradation, proline => glutamate (M00970)
